A KEGG organism pathway
Organism: Halopiger xanaduensis (Prokaryotes > Archaea > Methanobacteriota > Halopiger)
The steps and any description are KEGG's general ones. This genome's genes are matched to them by orthology.

Reactions
* Acetoacetyl-[acp] <=> (3R)-3-Hydroxybutanoyl-[acyl-carrier protein]. (3R)-3-Hydroxybutanoyl-[acyl-carrier protein] + NADP+ <=> Acetoacetyl-[acp] + NADPH + H+ (R04533, EC 1.1.1.100). Catalysed by 3-oxoacyl-[acyl-carrier protein] reductase: Halxa_1981, Halxa_2182, Halxa_2760, Halxa_3921.
* 3-Oxohexanoyl-[acp] <=> (3R)-3-Hydroxyhexanoyl-[acyl-carrier protein]. (3R)-3-Hydroxyhexanoyl-[acyl-carrier protein] + NADP+ <=> 3-Oxohexanoyl-[acp] + NADPH + H+ (R04953, EC 1.1.1.100). Catalysed by 3-oxoacyl-[acyl-carrier protein] reductase: Halxa_1981, Halxa_2182, Halxa_2760, Halxa_3921.
* 3-Oxooctanoyl-[acp] <=> (3R)-3-Hydroxyoctanoyl-[acyl-carrier protein]. (3R)-3-Hydroxyoctanoyl-[acyl-carrier protein] + NADP+ <=> 3-Oxooctanoyl-[acp] + NADPH + H+ (R04536, EC 1.1.1.100). Catalysed by 3-oxoacyl-[acyl-carrier protein] reductase: Halxa_1981, Halxa_2182, Halxa_2760, Halxa_3921.
* 3-Oxodecanoyl-[acp] <=> (3R)-3-Hydroxydecanoyl-[acyl-carrier protein]. (3R)-3-Hydroxydecanoyl-[acyl-carrier protein] + NADP+ <=> 3-Oxodecanoyl-[acp] + NADPH (R04534, EC 1.1.1.100). Catalysed by 3-oxoacyl-[acyl-carrier protein] reductase: Halxa_1981, Halxa_2182, Halxa_2760, Halxa_3921.
* 3-Oxododecanoyl-[acp] <=> (3R)-3-Hydroxydodecanoyl-[acyl-carrier protein]. (3R)-3-Hydroxydodecanoyl-[acyl-carrier protein] + NADP+ <=> 3-Oxododecanoyl-[acp] + NADPH + H+ (R04964, EC 1.1.1.100). Catalysed by 3-oxoacyl-[acyl-carrier protein] reductase: Halxa_1981, Halxa_2182, Halxa_2760, Halxa_3921.
* 3-Oxotetradecanoyl-[acp] <=> (3R)-3-Hydroxytetradecanoyl-[acyl-carrier protein]. (3R)-3-Hydroxytetradecanoyl-[acyl-carrier protein] + NADP+ <=> 3-Oxotetradecanoyl-[acp] + NADPH + H+ (R04566, EC 1.1.1.100). Catalysed by 3-oxoacyl-[acyl-carrier protein] reductase: Halxa_1981, Halxa_2182, Halxa_2760, Halxa_3921.
* 3-Oxohexadecanoyl-[acp] <=> (3R)-3-Hydroxypalmitoyl-[acyl-carrier protein]. (3R)-3-Hydroxypalmitoyl-[acyl-carrier protein] + NADP+ <=> 3-Oxohexadecanoyl-[acp] + NADPH + H+ (R04543, EC 1.1.1.100). Catalysed by 3-oxoacyl-[acyl-carrier protein] reductase: Halxa_1981, Halxa_2182, Halxa_2760, Halxa_3921.
* Acetyl-CoA <=> Malonyl-CoA. ATP + Acetyl-CoA + HCO3- <=> ADP + Orthophosphate + Malonyl-CoA (R00742, EC 6.4.1.2). Catalysed by acetyl-CoA/propionyl-CoA/long-chain acyl-CoA carboxylase, biotin carboxylase, biotin carboxyl carrier protein: Halxa_2696.
* Hexadecanoic acid => Palmitoyl-CoA. ATP + Hexadecanoic acid + CoA <=> AMP + Palmitoyl-CoA + Diphosphate (R01280, EC 6.2.1.3). Catalysed by long-chain-fatty-acid---CoA ligase: Halxa_1750.
* 3-Oxoacyl-[acyl-carrier protein] <=> (3R)-3-Hydroxyacyl-[acyl-carrier protein]. (3R)-3-Hydroxyacyl-[acyl-carrier protein] + NADP+ <=> 3-Oxoacyl-[acyl-carrier protein] + NADPH + H+ (R02767, EC 1.1.1.100). Catalysed by 3-oxoacyl-[acyl-carrier protein] reductase: Halxa_1981, Halxa_2182, Halxa_2760, Halxa_3921.
* 3-Oxostearoyl-[acp] <=> (3R)-3-Hydroxyoctadecanoyl-[acyl-carrier protein]. 3-Oxostearoyl-[acp] + NADPH + H+ <=> (3R)-3-Hydroxyoctadecanoyl-[acyl-carrier protein] + NADP+ (R07763, EC 1.1.1.100). Catalysed by 3-oxoacyl-[acyl-carrier protein] reductase: Halxa_1981, Halxa_2182, Halxa_2760, Halxa_3921.
* Long-chain fatty acid => Long-chain acyl-CoA. ATP + Long-chain fatty acid + CoA <=> AMP + Diphosphate + Long-chain acyl-CoA (R00390, EC 6.2.1.3). Catalysed by long-chain-fatty-acid---CoA ligase: Halxa_1750.

This pathway is Fatty acid biosynthesis - Halopiger xanaduensis.
KEGG pathway hxa00061
Class: Metabolism > Lipid metabolism

Modules complete in this genome
* beta-Oxidation, acyl-CoA synthesis (M00086)
